Phytohormone action > abscisic acid > perception and signalling > receptor activities
Oryza sativa ssp. indica, MapMan bin assignment (PLAZA 5.0)

Identifier: 11.1.2.1
Parent bin: Phytohormone action > abscisic acid > perception and signalling
Child terms with annotated genes: Phytohormone action > abscisic acid > perception and signalling > receptor activities > cytoplasm-localized receptor complex (11); Phytohormone action > abscisic acid > perception and signalling > receptor activities > recruitment factor (CAR) (2); Phytohormone action > abscisic acid > perception and signalling > receptor activities > regulatory phosphatase positive regulator (EAR1) (1); Phytohormone action > abscisic acid > perception and signalling > receptor activities > plasma membrane-localized receptor (GTG) (1)

Phytohormone action > abscisic acid > perception and signalling > receptor activities > cytoplasm-localized receptor complex (11):
OsR498G0101409500.01, OsR498G0203349500.01, OsR498G0203350900.01, OsR498G0305756400.01, OsR498G0510012300.01, OsR498G0511028200.01, OsR498G0511446600.01, OsR498G0612651400.01, OsR498G0612667600.01, OsR498G0612669200.01, OsR498G0612770700.01

Phytohormone action > abscisic acid > perception and signalling > receptor activities > recruitment factor (CAR) (2):
- OsR498G0203594100.01
- OsR498G0713377000.01

Phytohormone action > abscisic acid > perception and signalling > receptor activities > regulatory phosphatase positive regulator (EAR1) (1):
- OsR498G0305617800.01

Phytohormone action > abscisic acid > perception and signalling > receptor activities > plasma membrane-localized receptor (GTG) (1):
OsR498G0409221600.01
